5-methoxycarbonylmethyl-2-thiouridine-tRNA biosynthesis in Balaenoptera musculus

Class: tRNA modification. Proteins placed by automatic annotation (unreviewed entries).

Member: molybdopterin-synthase adenylyltransferase (EC 2.7.7.80); molybdopterin synthase sulfurtransferase (EC 2.8.1.11). Genes: LOC118893487 (A0A8B8X5T8)
  [molybdopterin-synthase sulfur-carrier protein]-C-terminal Gly-Gly + ATP + H(+) = [molybdopterin-synthase sulfur-carrier protein]-C-terminal Gly-Gly-AMP + diphosphate [RHEA:43616]
  [molybdopterin-synthase sulfur-carrier protein]-C-terminal Gly-Gly-AMP + S-sulfanyl-L-cysteinyl-[cysteine desulfurase] + AH2 = [molybdopterin-synthase sulfur-carrier protein]-C-terminal-Gly-aminoethanethioate + L-cysteinyl-[cysteine desulfurase] + A + AMP + 2 H(+) [RHEA:48612]
Member: molybdopterin synthase sulfurtransferase (EC 2.8.1.11); molybdopterin-synthase adenylyltransferase (EC 2.7.7.80). Genes: MOCS3 (A0A8B8VBS0)
  [molybdopterin-synthase sulfur-carrier protein]-C-terminal Gly-Gly-AMP + S-sulfanyl-L-cysteinyl-[cysteine desulfurase] + AH2 = [molybdopterin-synthase sulfur-carrier protein]-C-terminal-Gly-aminoethanethioate + L-cysteinyl-[cysteine desulfurase] + A + AMP + 2 H(+) [RHEA:48612]
  [molybdopterin-synthase sulfur-carrier protein]-C-terminal Gly-Gly + ATP + H(+) = [molybdopterin-synthase sulfur-carrier protein]-C-terminal Gly-Gly-AMP + diphosphate [RHEA:43616]
Member: tRNA carboxymethyluridine synthase (EC 2.3.1.311). Genes: ELP3 (A0A8B8XRT3)
  uridine(34) in tRNA + acetyl-CoA + S-adenosyl-L-methionine + H2O = 5-(carboxymethyl)uridine(34) in tRNA + 5'-deoxyadenosine + L-methionine + CoA + 2 H(+) [RHEA:61020]
Other members. Genes: CTU1 (A0A8B8VWT4), LOC118885112 (A0A8B8VWU7), CTU2 (A0A8B8VZJ1), ELP5 (A0A8B8W4V6), URM1 (A0A8B8XR87), ELP1 (A0A8B8XSQ6), ELP4 (A0A8B8Y1Y6), ELP6 (A0A8B8YVH2), ELP2 (A0A8B8Z7Z6)
